GMP biosynthesis in Tatumella ptyseos ATCC 33301

Class: Purine metabolism. Proteins placed by automatic annotation (unreviewed entries).

Sub-pathway: GMP from XMP (L-Gln route)
Step 1 of 1: GMP synthase (glutamine-hydrolyzing) (EC 6.3.5.2). Genes: guaA (GTPT_1473, A0A085JHT0)
  XMP + L-glutamine + ATP + H2O = GMP + L-glutamate + AMP + diphosphate + 2 H(+) [RHEA:11680]
